Target: Exoc5
Organism: Mus musculus (translated from human by orthology)
Identifier: Q3TPX4
Protein name: Exocyst complex component 5

Regulation collected from pathway and interaction resources:
- Exoc4 (Exocyst complex component 4) activates Exoc5 [BioGRID, SPIKE, Wang; PMID 23037926, 16713569]
- Prkcg (Protein kinase C gamma type) acts on Exoc5 [HPRD, PhosphoPoint, SPIKE; PMID 16713569]
- Hif1a (Hypoxia-inducible factor 1-alpha) regulates transcription of Exoc5 [HTRIdb; PMID 19828020]
- Binding partners, no direction known: Arf6 [HPRD, Lit-BM-17, SPIKE; PMID 14662749, 16713569]; Exoc6 [HINT, HuRI, IntAct, SPIKE, Wang; PMID 33961781, 32296183, 16713569]; Exoc6b [HINT, HuRI, IntAct; PMID 33961781, 32296183]; Exoc8 [SPIKE, Wang; PMID 16713569]; Oas1a [HINT, HuRI, IntAct; PMID 25910212, 32296183]; Oas1g [HINT, HuRI, IntAct; PMID 25910212, 32296183]; Ptk6 [HuRI, IntAct; PMID 25416956, 32296183]; Rab14 [HuRI, IntAct; PMID 25416956, 32296183]; Rab4a [HuRI, IntAct; PMID 25416956, 32296183]; Rab4b [HuRI, IntAct; PMID 25416956, 32296183]; Rala [HPRD, SPIKE; PMID 11406615, 16713569]